Phosphatidylinositol phosphate biosynthesis in Corvus brachyrhynchos

Class: Phospholipid metabolism. Proteins placed by automatic annotation (unreviewed entries).

Member: phosphatidylinositol-4,5-bisphosphate 3-kinase (EC 2.7.1.153); phosphatidylinositol 3-kinase (EC 2.7.1.137). Genes: N302_14236 (A0A091F7F7)
  a 1,2-diacyl-sn-glycero-3-phospho-(1D-myo-inositol-4,5-bisphosphate) + ATP = a 1,2-diacyl-sn-glycero-3-phospho-(1D-myo-inositol-3,4,5-trisphosphate) + ADP + H(+) [RHEA:21292]
  a 1,2-diacyl-sn-glycero-3-phospho-(1D-myo-inositol) + ATP = a 1,2-diacyl-sn-glycero-3-phospho-(1D-myo-inositol-3-phosphate) + ADP + H(+) [RHEA:12709]
  1-octadecanoyl-2-(5Z,8Z,11Z,14Z)-eicosatetraenoyl-sn-glycero-3-phospho-1D-myo-inositol 4,5-bisphosphate + ATP = 1-octadecanoyl-2-(5Z,8Z,11Z,14Z-eicosatetraenoyl)-sn-glycero-3-phospho-(1D-myo-inositol 3,4,5-triphosphate) + ADP + H(+) [RHEA:43396]
Member: phosphatidylinositol-4,5-bisphosphate 3-kinase (EC 2.7.1.153); non-specific serine/threonine protein kinase (EC 2.7.11.1); phosphatidylinositol 3-kinase (EC 2.7.1.137); phosphatidylinositol-4-phosphate 3-kinase (EC 2.7.1.154). Genes: N302_06349 (A0A091FWP4)
  a 1,2-diacyl-sn-glycero-3-phospho-(1D-myo-inositol-4,5-bisphosphate) + ATP = a 1,2-diacyl-sn-glycero-3-phospho-(1D-myo-inositol-3,4,5-trisphosphate) + ADP + H(+) [RHEA:21292]
  L-seryl-[protein] + ATP = O-phospho-L-seryl-[protein] + ADP + H(+) [RHEA:17989]
  a 1,2-diacyl-sn-glycero-3-phospho-(1D-myo-inositol) + ATP = a 1,2-diacyl-sn-glycero-3-phospho-(1D-myo-inositol-3-phosphate) + ADP + H(+) [RHEA:12709]
  a 1,2-diacyl-sn-glycero-3-phospho-(1D-myo-inositol 4-phosphate) + ATP = a 1,2-diacyl-sn-glycero-3-phospho-(1D-myo-inositol-3,4-bisphosphate) + ADP + H(+) [RHEA:18373]
Member: phosphatidylinositol-4,5-bisphosphate 3-kinase (EC 2.7.1.153); non-specific serine/threonine protein kinase (EC 2.7.11.1). Genes: N302_06009 (A0A091EDE5)
  a 1,2-diacyl-sn-glycero-3-phospho-(1D-myo-inositol-4,5-bisphosphate) + ATP = a 1,2-diacyl-sn-glycero-3-phospho-(1D-myo-inositol-3,4,5-trisphosphate) + ADP + H(+) [RHEA:21292]
  L-seryl-[protein] + ATP = O-phospho-L-seryl-[protein] + ADP + H(+) [RHEA:17989]
  1-octadecanoyl-2-(5Z,8Z,11Z,14Z)-eicosatetraenoyl-sn-glycero-3-phospho-1D-myo-inositol 4,5-bisphosphate + ATP = 1-octadecanoyl-2-(5Z,8Z,11Z,14Z-eicosatetraenoyl)-sn-glycero-3-phospho-(1D-myo-inositol 3,4,5-triphosphate) + ADP + H(+) [RHEA:43396]
Member: phosphatidylinositol-4,5-bisphosphate 3-kinase (EC 2.7.1.153); non-specific serine/threonine protein kinase (EC 2.7.11.1); phosphatidylinositol 3-kinase (EC 2.7.1.137). Genes: N302_03714 (A0A091EED9)
  a 1,2-diacyl-sn-glycero-3-phospho-(1D-myo-inositol-4,5-bisphosphate) + ATP = a 1,2-diacyl-sn-glycero-3-phospho-(1D-myo-inositol-3,4,5-trisphosphate) + ADP + H(+) [RHEA:21292]
  L-seryl-[protein] + ATP = O-phospho-L-seryl-[protein] + ADP + H(+) [RHEA:17989]
  1-octadecanoyl-2-(5Z,8Z,11Z,14Z)-eicosatetraenoyl-sn-glycero-3-phospho-1D-myo-inositol 4,5-bisphosphate + ATP = 1-octadecanoyl-2-(5Z,8Z,11Z,14Z-eicosatetraenoyl)-sn-glycero-3-phospho-(1D-myo-inositol 3,4,5-triphosphate) + ADP + H(+) [RHEA:43396]
  a 1,2-diacyl-sn-glycero-3-phospho-(1D-myo-inositol) + ATP = a 1,2-diacyl-sn-glycero-3-phospho-(1D-myo-inositol-3-phosphate) + ADP + H(+) [RHEA:12709]
  1,2-dioctanoyl-sn-glycero-3-phospho-(1D-myo-inositol-4,5-bisphosphate) + ATP = 1,2-dioctanoyl-sn-glycero-3-phospho-(1D-myo-inositol-3,4,5-trisphosphate) + ADP + H(+) [RHEA:55632]
